Nitrogen metabolism - Gordonia rubripertincta
KEGG pathway gru00910
Organism: Gordonia rubripertincta (Prokaryotes > Bacteria > Actinomycetota > Gordonia)
Derived from the reference map by orthology, which does not show that the pathway is active here.
Class: Metabolism > Energy metabolism

Assimilatory nitrate reduction, nitrate => ammonia (module M00531, partly present)
Step 1: Nitrate => Nitrite. Reaction R00791 or R00794 or R00796 or R00798. No gene is listed for this step.
Step 2: Nitrite => Ammonia. Ammonia + 3 NAD+ + 2 H2O <=> Nitrite + 3 NADH + 3 H+ (R00787, EC 1.7.1.15, 1.7.1.4). Catalysed by nitrite reductase (NADH) large subunit: nasD2 (GCWB2_18175); nitrite reductase (NADH) small subunit: nirD (GCWB2_18170); nitrite reductase [NAD(P)H] small subunit: nasE (GCWB2_07135); nitrite reductase [NAD(P)H] large subunit: nasD1 (GCWB2_07130). Alternatively: Ammonia + 3 NADP+ + 2 H2O <=> Nitrite + 3 NADPH + 3 H+ (R00789, EC 1.7.1.4). Catalysed by nitrite reductase [NAD(P)H] small subunit: nasE; nitrite reductase [NAD(P)H] large subunit: nasD1.

Further reactions
  Ammonia => L-Glutamine. ATP + L-Glutamate + Ammonia <=> ADP + Orthophosphate + L-Glutamine (R00253, EC 6.3.1.2). Catalysed by glutamine synthetase: glnA5 (GCWB2_22990), glnT (GCWB2_23590), glnA1 (GCWB2_06660), glnA2 (GCWB2_15965), glnA3 (GCWB2_15995), glnA4 (GCWB2_16695).
  L-Glutamate <=> Ammonia. L-Glutamate + NAD+ + H2O <=> 2-Oxoglutarate + Ammonia + NADH + H+ (R00243, EC 1.4.1.2). Catalysed by glutamate dehydrogenase: gdh (GCWB2_15245).
  L-Glutamate <=> Ammonia. L-Glutamate + NADP+ + H2O <=> 2-Oxoglutarate + Ammonia + NADPH + H+ (R00248, EC 1.4.1.13, 1.4.1.4). Catalysed by glutamate dehydrogenase (NADP+): gdhA (GCWB2_11000); glutamate synthase (NADPH) large chain: gltB3 (GCWB2_09870), gltB1 (GCWB2_00570); glutamate synthase (NADPH) small chain: gltB4 (GCWB2_09875), gltB2 (GCWB2_00575).
  L-Glutamine => L-Glutamate. 2 L-Glutamate + NADP+ <=> L-Glutamine + 2-Oxoglutarate + NADPH + H+ (R00114, EC 1.4.1.13). Catalysed by glutamate synthase (NADPH) large chain: gltB3, gltB1; glutamate synthase (NADPH) small chain: gltB4, gltB2.
  CO2 => HCO3-. HCO3- + H+ <=> CO2 + H2O (R10092, EC 4.2.1.1). Catalysed by carbonic anhydrase: mtcA1 (GCWB2_04535), mtcA2 (GCWB2_17080).
  HCO3- + Cyanate => Carbamate. Cyanate + H+ + HCO3- <=> CO2 + Carbamate (R03546, EC 4.2.1.104). Catalysed by cyanate lyase: cynS (GCWB2_17565).
  2-Nitropropane => Nitrite. Ethylnitronate + Oxygen + Reduced FMN <=> Acetaldehyde + Nitrite + FMN + H2O (R00025, EC 1.13.12.16). Catalysed by nitronate monooxygenase: GCWB2_12475.

Other genes on the map
  narK (GCWB2_18180): Nitrate/nitrite transporter NarK [K02575]
